Toluene degradation - Rhodopseudomonas sp. BAL398
KEGG pathway rhol00623
Organism: Rhodopseudomonas sp. BAL398 (Prokaryotes > Bacteria > Alphaproteobacteria > Rhodopseudomonas)
Projected from a reference pathway through KEGG orthologs, so not all of it need apply to this organism.
Only part of this genome's gene assignments is listed here.
Class: Metabolism > Xenobiotics biodegradation and metabolism

## Reactions
  3-Chloro-2-methyldienelactone => 3-Chloro-2-methylmaleylacetate. 3-Chloro-2-methyldienelactone + H2O <=> 3-Chloro-2-methylmaleylacetate (R09220, EC 3.1.1.45). Catalysed by carboxymethylenebutenolidase: RBJ75_08610.
  2-Chloro-5-methyl-cis-dienelactone => 2-Chloro-5-methylmaleylacetate. 2-Chloro-5-methyl-cis-dienelactone + H2O <=> 2-Chloro-5-methylmaleylacetate (R09222, EC 3.1.1.45). Catalysed by carboxymethylenebutenolidase: RBJ75_08610.
  2-Chloro-5-methylmaleylacetate => 5-Methylmaleylacetate. 2-Chloro-5-methylmaleylacetate + NADH + H+ <=> 5-Methylmaleylacetate + NAD+ + Hydrochloric acid (R09223, EC 1.3.1.32). Catalysed by maleylacetate reductase: RBJ75_18655.
  5-Methylmaleylacetate => 2-Methyl-3-oxoadipate. 5-Methylmaleylacetate + NADH + H+ <=> 2-Methyl-3-oxoadipate + NAD+ (R09224, EC 1.3.1.32). Catalysed by maleylacetate reductase: RBJ75_18655.
